Organism: Hymenobacter aquaticus. Proteins placed by automatic annotation (unreviewed entries).

Sub-pathway: D-fructose 6-phosphate from N-acetylneuraminate
Step 3 of 5: N-acylglucosamine-6-phosphate 2-epimerase (EC 5.1.3.9). Genes: E5K00_11705 (A0A4Z0Q9U0)
  an N-acyl-D-glucosamine 6-phosphate = an N-acyl-D-mannosamine 6-phosphate [RHEA:23932]

Pathway: N-acetylneuraminate degradation (amino-sugar metabolism) in Hymenobacter aquaticus.
